MapMan bin: External stimuli response > temperature > cold response > cold-responsive mRNA chaperone (CSD)
Species: Cucumis sativus
Database: MapMan bin assignment (MapMan store resource 536)
Identifier: 26.4.3.2
Parent bin: External stimuli response > temperature > cold response

Genes assigned to this bin (3):
- csav3_3g000760
- csav3_5g023160
- csav3_7g000900
